Organism: Alkaliflexus Ai-910, genome GCF_023674465.1 (Bacteroidota); 2 of 2 orthologous groups of one pathway present.

- AsnA, Asparagine synthetase A (COG2502; EC 6.3.1.1): M9189_RS05830 (WP_250725355.1, 346 aa)
  L-aspartate + NH4(+) + ATP = L-asparagine + AMP + diphosphate + H(+)
- AsnB, Asparagine synthetase B (glutamine-hydrolyzing) (COG0367; EC 6.3.5.4): M9189_RS00245 (WP_250723893.1, 542 aa), M9189_RS10845 (WP_250723171.1, 528 aa)
  L-aspartate + L-glutamine + ATP + H2O = L-asparagine + L-glutamate + AMP + diphosphate + H(+)

Pathway or system: Asparagine biosynthesis.
